Pathway: Thiamine metabolism - Prevotella multiformis
KEGG pathway pmuf00730
Organism: Prevotella multiformis (Prokaryotes > Bacteria > Bacteroidota > Prevotella)
Projected from a reference pathway through KEGG orthologs, so not all of it need apply to this organism.
Only part of this genome's gene assignments is listed here.
Class: Metabolism > Metabolism of cofactors and vitamins

Thiamine biosynthesis, archaea, AIR (+ NAD+) => TMP/TPP (module M00896, partly present)
(1) Glycine + NAD+ => ADP-5-ethyl-4-methylthiazole-2-carboxylate. Reaction R12026.
(2) ADP-5-ethyl-4-methylthiazole-2-carboxylate => 2-(2-Carboxy-4-methylthiazol-5-yl)ethyl phosphate. Reaction R10711.
(3) New starting compound: Aminoimidazole ribotide => 4-Amino-2-methyl-5-(phosphooxymethyl)pyrimidine. Reaction R03472.
(4) 4-Amino-2-methyl-5-(phosphooxymethyl)pyrimidine => 4-Amino-5-hydroxymethyl-2-methylpyrimidine diphosphate. ATP + 4-Amino-2-methyl-5-(phosphooxymethyl)pyrimidine <=> ADP + 4-Amino-5-hydroxymethyl-2-methylpyrimidine diphosphate (R04509, EC 2.7.4.7). Catalysed by hydroxymethylpyrimidine/phosphomethylpyrimidine kinase: J4864_05820.
(5) 4-Amino-5-hydroxymethyl-2-methylpyrimidine diphosphate + 2-(2-Carboxy-4-methylthiazol-5-yl)ethyl phosphate => Thiamin monophosphate. 4-Amino-5-hydroxymethyl-2-methylpyrimidine diphosphate + 2-(2-Carboxy-4-methylthiazol-5-yl)ethyl phosphate <=> Thiamin monophosphate + Diphosphate + CO2 (R10712, EC 2.5.1.3). Catalysed by thiamine-phosphate pyrophosphorylase: J4864_10680.
(6) Thiamin monophosphate => Thiamin diphosphate. ATP + Thiamin monophosphate <=> ADP + Thiamin diphosphate (R00617, EC 2.7.4.16). Catalysed by thiamine-monophosphate kinase: thiL (J4864_01790).

Thiamine salvage pathway, HMP/HET => TMP (module M00899, partly present)
(1) 5-(2-Hydroxyethyl)-4-methylthiazole => 4-Methyl-5-(2-phosphooxyethyl)thiazole. Reaction R04448.
(2) New starting compound: 4-Amino-5-hydroxymethyl-2-methylpyrimidine => 4-Amino-2-methyl-5-(phosphooxymethyl)pyrimidine. ATP + 4-Amino-5-hydroxymethyl-2-methylpyrimidine <=> ADP + 4-Amino-2-methyl-5-(phosphooxymethyl)pyrimidine (R03471, EC 2.7.1.49). Catalysed by hydroxymethylpyrimidine/phosphomethylpyrimidine kinase: J4864_05820.
(3) 4-Amino-2-methyl-5-(phosphooxymethyl)pyrimidine => 4-Amino-5-hydroxymethyl-2-methylpyrimidine diphosphate. Reaction R04509 (J4864_05820), as in step 4 of module M00896.
(4) 4-Amino-5-hydroxymethyl-2-methylpyrimidine diphosphate + 4-Methyl-5-(2-phosphooxyethyl)thiazole => Thiamin monophosphate. 4-Amino-5-hydroxymethyl-2-methylpyrimidine diphosphate + 4-Methyl-5-(2-phosphooxyethyl)thiazole <=> Diphosphate + Thiamin monophosphate (R03223, EC 2.5.1.3). Catalysed by thiamine-phosphate pyrophosphorylase: J4864_10680.

Further reactions
Thiamin monophosphate => Thiamine. Thiamin monophosphate + H2O <=> Thiamine + Orthophosphate (R02135, EC 3.1.3.100). Catalysed by ribosome biogenesis GTPase / thiamine phosphate phosphatase: rsgA (J4864_08825).
Thiamine => Thiamin diphosphate. ATP + Thiamine <=> AMP + Thiamin diphosphate (R00619, EC 2.7.6.2). Catalysed by thiamine pyrophosphokinase: J4864_11650.
Thiamin diphosphate => Thiamin monophosphate. Thiamin diphosphate + H2O <=> Thiamin monophosphate + Orthophosphate (R00615, EC 3.6.1.-). Catalysed by ribosome biogenesis GTPase / thiamine phosphate phosphatase: rsgA.
Thiamin diphosphate => Thiamin triphosphate. Thiamin diphosphate + ADP <=> Thiamin triphosphate + AMP (R11319, EC 2.7.4.3). Catalysed by adenylate kinase: J4864_08220.
D-Glyceraldehyde 3-phosphate + Pyruvate => 1-Deoxy-D-xylulose 5-phosphate. Pyruvate + D-Glyceraldehyde 3-phosphate <=> 1-Deoxy-D-xylulose 5-phosphate + CO2 (R05636, EC 2.2.1.7). Catalysed by 1-deoxy-D-xylulose-5-phosphate synthase: J4864_00415, J4864_08945.
